Organism: Corchorus capsularis. Proteins placed by automatic annotation (unreviewed entries).

Member: UDP-N-acetylmuramate dehydrogenase (EC 1.3.1.98). Genes: CCACVL1_13122 (A0A1R3ICE2)
  UDP-N-acetyl-alpha-D-muramate + NADP(+) = UDP-N-acetyl-3-O-(1-carboxyvinyl)-alpha-D-glucosamine + NADPH + H(+) [RHEA:12248]
Member: UDP-N-acetylmuramate--L-alanine ligase (EC 6.3.2.8). Genes: CCACVL1_19984 (A0A1R3HDL4)
  UDP-N-acetyl-alpha-D-muramate + L-alanine + ATP = UDP-N-acetyl-alpha-D-muramoyl-L-alanine + ADP + phosphate + H(+) [RHEA:23372]
Other members. Genes: CCACVL1_25804 (A0A1R3GH39)

Pathway: peptidoglycan biosynthesis (cell wall biogenesis) in Corchorus capsularis.
